Propanoate degradation in Georgenia ruanii

Class: Organic acid metabolism. Proteins placed by automatic annotation (unreviewed entries).

Member: aconitate hydratase (EC 4.2.1.3). Genes: acnA (GB882_07655, A0A7J9UV82)
  citrate = D-threo-isocitrate [RHEA:10336]
Member: methylisocitrate lyase (EC 4.1.3.30). Genes: prpB (GB882_07475, A0A7J9UXU1)
  (2S,3R)-3-hydroxybutane-1,2,3-tricarboxylate = pyruvate + succinate [RHEA:16809]
Member: 3-isopropylmalate dehydratase (EC 4.2.1.33). Genes: leuC (GB882_12355, A0A7J9UYC1)
  (2R,3S)-3-isopropylmalate = (2S)-2-isopropylmalate [RHEA:32287]
